A KEGG organism pathway
Organism: Thermanaerovibrio acidaminovorans (Prokaryotes > Bacteria > Synergistota > Thermanaerovibrio)
The steps and any description are KEGG's general ones. This genome's genes are matched to them by orthology.

## Interactions and regulation (reference wiring, genes placed by orthology)
beta-Lactam antibiotics inhibits Taci_1207 [mrdA] and the complex of Taci_0030 [acrB]/Taci_1383 [acrB] + Taci_0031 [acrA]/Taci_1385 [acrA] + Taci_1384 [tolC]/Taci_1525 [tolC].

## Genes
Taci_0031: efflux transporter, RND family, MFP subunit [K03585]
Taci_1385: efflux transporter, RND family, MFP subunit [K03585]
Taci_0030: acriflavin resistance protein [K18138]
Taci_1383: acriflavin resistance protein [K18138]
Taci_1384: outer membrane efflux protein [K12340]
Taci_1525: outer membrane efflux protein [K12340]
Taci_1207: penicillin-binding protein 2 [K05515; EC 3.4.16.4]

Name of this pathway: beta-Lactam resistance - Thermanaerovibrio acidaminovorans
KEGG pathway tai01501
Class: Human Diseases > Drug resistance: antimicrobial
